Organism: Rhizobium pisi. Proteins placed by automatic annotation (unreviewed entries).

Member: L-erythrulose-1-phosphate isomerase (EC 5.3.1.33). Genes: tpiA (FHS26_004674, A0A3R9B189), tpiA (FHS26_002758, A0A7W5FZV9)
  L-erythrulose 1-phosphate = D-erythrulose 4-phosphate [RHEA:49588]

Pathway: erythritol degradation (carbohydrate metabolism) in Rhizobium pisi.
